Pentose and glucuronate interconversions in Metakosakonia massiliensis JC163
Subsystem of AGORA2 Metakosakonia massiliensis JC163, a genome-scale metabolic model of Metakosakonia massiliensis JC163, version 2.01. It holds 18 reactions and 22 genes.
Reactions are grouped by the subsystem they have in other AGORA2 strains.

1. arabinose-5-phosphate isomerase (A5PISO), EC 5.3.1.13
   D-ribulose 5-phosphate(2-) <=> D-Arabinose 5-phosphate  (cytoplasm)
   Genes: Metakosakonia_massiliensis_JC163.RAST.CDS.2254 or Metakosakonia_massiliensis_JC163.RAST.CDS.2396

2. D-arabitol dehydrogenase (ABTDG), EC 1.1.1.11
   D-Arabitol + NAD+ <=> H+ + NADH + D-xylulose  (cytoplasm)
   Genes: Metakosakonia_massiliensis_JC163.RAST.CDS.278

3. xylose isomerase (XYLI1), EC 5.3.1.5
   aldehydo-D-xylose <=> D-xylulose  (cytoplasm)
   Genes: Metakosakonia_massiliensis_JC163.RAST.CDS.3852

4. altronate hydrolase (ALTRH), EC 4.2.1.7
   D-Altronate => 2-Dehydro-3-deoxy-D-gluconate + H2O  (cytoplasm)
   Genes: Metakosakonia_massiliensis_JC163.RAST.CDS.3802 or Metakosakonia_massiliensis_JC163.RAST.CDS.2348

5. 2-dehydro-3-deoxygluconokinase (DDGLK), EC 2.7.1.178, 2.7.1.45
   2-Dehydro-3-deoxy-D-gluconate + ATP => 2-Dehydro-3-deoxy-D-gluconate 6-phosphate + ADP + H+  (cytoplasm)
   Genes: Metakosakonia_massiliensis_JC163.RAST.CDS.3915

6. L-arabinose isomerase (ARAI), EC 5.3.1.4
   L-arabinose <=> L-Ribulose  (cytoplasm)
   Genes: Metakosakonia_massiliensis_JC163.RAST.CDS.3482

7. glucuronate isomerase (D-glucuronate) (GUI1), EC 5.3.1.12
   D-glucuronate <=> D-Fructuronate  (cytoplasm)
   Genes: Metakosakonia_massiliensis_JC163.RAST.CDS.2347 or Metakosakonia_massiliensis_JC163.RAST.CDS.2425

8. Mannonate oxidoreductase (MANAO), EC 1.1.1.57
   D-Mannonate + NAD+ <=> D-Fructuronate + H+ + NADH  (cytoplasm)
   Genes: Metakosakonia_massiliensis_JC163.RAST.CDS.1275 or Metakosakonia_massiliensis_JC163.RAST.CDS.367 or Metakosakonia_massiliensis_JC163.RAST.CDS.3792

9. glucuronate isomerase (D-galacturonate) (GUI2), EC 5.3.1.12
   D-Galacturonate <=> D-Tagaturonate  (cytoplasm)
   Genes: Metakosakonia_massiliensis_JC163.RAST.CDS.2347 or Metakosakonia_massiliensis_JC163.RAST.CDS.2425

10. tagaturonate reductase (TAGURr), EC 1.1.1.58
   D-Altronate + NAD+ <=> H+ + NADH + D-Tagaturonate  (cytoplasm)
   Genes: Metakosakonia_massiliensis_JC163.RAST.CDS.1204

11. 3-keto-L-gulonate 6-phosphate decarboxylase (KG6PDC), EC 4.1.1.85
   3-keto-L-gulonate-6-phosphate + H+ => CO2 + L-Xylulose 5-phosphate  (cytoplasm)
   Genes: Metakosakonia_massiliensis_JC163.RAST.CDS.3159

12. L-ribulose-5-phosphate 3-epimerase (RB5PE)
   L-Ribulose 5-phosphate <=> L-Xylulose 5-phosphate  (cytoplasm)
   Genes: Metakosakonia_massiliensis_JC163.RAST.CDS.3160

13. Lacaldehyde reductase (R-propane-1,2-diol forming), NADPH (LCARRy), EC 1.1.1.21
   H+ + (R)-lactaldehyde + NADPH <=> (R)-propane-1,2-diol + NADP+  (cytoplasm)
   Genes: Metakosakonia_massiliensis_JC163.RAST.CDS.515

14. D-mannonate hydrolyase (MNNH), EC 4.2.1.8
   D-Mannonate => 2-Dehydro-3-deoxy-D-gluconate + H2O  (cytoplasm)
   Genes: Metakosakonia_massiliensis_JC163.RAST.CDS.2426 or Metakosakonia_massiliensis_JC163.RAST.CDS.368

15. L-ribulose-phosphate 4-epimerase (RBP4E), EC 5.1.3.4
   L-Ribulose 5-phosphate <=> D-xylulose 5-phosphate(2-)  (cytoplasm)
   Genes: Metakosakonia_massiliensis_JC163.RAST.CDS.3481

16. Rhamnulokinase (RMK2), EC 2.7.1.5
   ATP + L-xylulose <=> ADP + H+ + L-Xylulose 1-phosphate  (cytoplasm)
   Genes: Metakosakonia_massiliensis_JC163.RAST.CDS.4664

17. 3-Dehydro-L-gulonate:NAD+ 2-oxidoreductase (3DGUR), EC 1.1.1.130
   3-dehydro-L-gulonate + NADP+ <=> (4R,5S)-4,5,6-trihydroxy-2,3-dioxohexanoate + H+ + NADPH  (cytoplasm)
   Genes: Metakosakonia_massiliensis_JC163.RAST.CDS.3842

18. 2,3 dioxo-L-gulonate reductase (DOGULNR), EC 1.1.1.-
   (4R,5S)-4,5,6-trihydroxy-2,3-dioxohexanoate + H+ + NADH => 3-dehydro-L-gulonate + NAD+  (cytoplasm)
   Genes: Metakosakonia_massiliensis_JC163.RAST.CDS.3842

Genes: Metakosakonia_massiliensis_JC163.RAST.CDS.3842, Metakosakonia_massiliensis_JC163.RAST.CDS.2254, Metakosakonia_massiliensis_JC163.RAST.CDS.2396, Metakosakonia_massiliensis_JC163.RAST.CDS.278, Metakosakonia_massiliensis_JC163.RAST.CDS.3802, Metakosakonia_massiliensis_JC163.RAST.CDS.2348, Metakosakonia_massiliensis_JC163.RAST.CDS.3482, Metakosakonia_massiliensis_JC163.RAST.CDS.3915, Metakosakonia_massiliensis_JC163.RAST.CDS.2347, Metakosakonia_massiliensis_JC163.RAST.CDS.2425, Metakosakonia_massiliensis_JC163.RAST.CDS.3159, Metakosakonia_massiliensis_JC163.RAST.CDS.515, Metakosakonia_massiliensis_JC163.RAST.CDS.1275, Metakosakonia_massiliensis_JC163.RAST.CDS.367, Metakosakonia_massiliensis_JC163.RAST.CDS.3792, Metakosakonia_massiliensis_JC163.RAST.CDS.2426, Metakosakonia_massiliensis_JC163.RAST.CDS.368, Metakosakonia_massiliensis_JC163.RAST.CDS.3160, Metakosakonia_massiliensis_JC163.RAST.CDS.3481, Metakosakonia_massiliensis_JC163.RAST.CDS.4664, Metakosakonia_massiliensis_JC163.RAST.CDS.1204, Metakosakonia_massiliensis_JC163.RAST.CDS.3852